Lipoprotein biosynthesis (N-acyl transfer) in Brumimicrobium salinarum

Class: Protein modification. Proteins placed by automatic annotation (unreviewed entries).

Member: apolipoprotein N-acyltransferase (EC 2.3.1.269). Genes: lnt (CW751_09320, A0A2I0R1V7)
  N-terminal S-1,2-diacyl-sn-glyceryl-L-cysteinyl-[lipoprotein] + a glycerophospholipid = N-acyl-S-1,2-diacyl-sn-glyceryl-L-cysteinyl-[lipoprotein] + a 2-acyl-sn-glycero-3-phospholipid + H(+) [RHEA:48228]
